L-tryptophan degradation via kynurenine pathway in Sediminibacterium ginsengisoli

Class: Amino-acid degradation. Proteins placed by automatic annotation (unreviewed entries).

Sub-pathway: L-kynurenine from L-tryptophan
Step 1 of 2: tryptophan 2,3-dioxygenase (EC 1.13.11.11). Genes: kynA (SAMN04488132_11486, A0A1T4RTS1)
  L-tryptophan + O2 = N-formyl-L-kynurenine [RHEA:24536]
